Gut microbiome atlas model msp_0356: alpha-Linolenic acid metabolism
Organism: unclassified Clostridiales 5 (metagenomic species pangenome msp_0356)
3 reactions.
The model file names no subsystems; reactions are grouped by the subsystem or pathway that their identifiers have in BiGG, VMH, KEGG or MetaCyc, so a group may be only a fragment of its pathway.

1. rxn07679, EC 4.2.1.17, 4.2.1.74
   H2O + trans-2-Enoyl-OPC8-CoA -> 3-Hydroxy-OPC8-CoA  (cytosol)

2. rxn07683, EC 4.2.1.17, 4.2.1.74
   H2O + trans-2-Enoyl-OPC6-CoA -> 3-Hydroxy-OPC6-CoA  (cytosol)

3. rxn07687, EC 4.2.1.17, 4.2.1.74
   H2O + trans-2-Enoyl-OPC4-CoA -> 3-Hydroxy-OPC4-CoA  (cytosol)